Ubiquinone and other terpenoid-quinone biosynthesis in Paraeggerthella hongkongensis RC2 2
Subsystem of AGORA2 Paraeggerthella hongkongensis RC2 2, a genome-scale metabolic model of Paraeggerthella hongkongensis RC2 2, version 2.01. It holds 18 reactions and 5 genes.
Reactions are grouped by the subsystem they have in other AGORA2 strains.

reaction | equation | compartment | EC | gene rule | PMID
Hydroxybenzoate octaprenyltransferase | 4-hydroxybenzoate + all-trans-Octaprenyl diphosphate => 3-Octaprenyl-4-hydroxybenzoate + Diphosphate | cytoplasm | 2.5.1.39 | - | -
Octaprenyl-hydroxybenzoate decarboxylase | 3-Octaprenyl-4-hydroxybenzoate + H+ => 2-Octaprenylphenol + CO2 | cytoplasm | 4.1.1.- | - | -
2-Octaprenylphenol hydroxylase (anaerobic) | 2-Octaprenylphenol + 2 ATP + 3 H2O + NAD+ => 2-Octaprenyl-6-hydroxyphenol + 2 ADP + 3 H+ + NADH + 2 phosphate | cytoplasm | - | - | -
2-octaprenyl-6-hydroxyphenol methylase | 2-Octaprenyl-6-hydroxyphenol + S-Adenosyl-L-methionine => 2-Octaprenyl-6-methoxyphenol + S-Adenosyl-L-homocysteine + H+ | cytoplasm | 2.1.1.222, 2.1.1.64 | - | -
2-octaprenyl-6-methoxyphenol hydroxylase (anaerobic) | 2-Octaprenyl-6-methoxyphenol + 2 ATP + 3 H2O + NAD+ => 2-Octaprenyl-6-methoxy-1,4-benzoquinol + 2 ADP + 3 H+ + NADH + 2 phosphate | cytoplasm | 1.14.13.- | - | -
2-Octaprenyl-6-methoxy-benzoquinol methylase | 2-Octaprenyl-6-methoxy-1,4-benzoquinol + S-Adenosyl-L-methionine => 2-Octaprenyl-3-methyl-6-methoxy- 1,4-benzoquinol + S-Adenosyl-L-homocysteine + H+ | cytoplasm | 2.1.1.201 | - | -
2-Octaprenyl-3-methyl-6-methoxy-1,4-benzoquinol hydroxylase (anaerobic) | 2-Octaprenyl-3-methyl-6-methoxy- 1,4-benzoquinol + 2 ATP + 3 H2O + NAD+ => 2-Octaprenyl-3-methyl-5-hydroxy-6-methoxy-1,4-benzoquinol + 2 ADP + 3 H+ + NADH + 2 phosphate | cytoplasm | 1.14.13.- | - | -
3-Dimethylubiquinonol 3-methyltransferase | 2-Octaprenyl-3-methyl-5-hydroxy-6-methoxy-1,4-benzoquinol + S-Adenosyl-L-methionine => S-Adenosyl-L-homocysteine + H+ + Ubiquinol-8 | cytoplasm | 2.1.1.64 | - | -
S-adenosylmethione:2-demthylmenaquinone methyltransferase (menaquinone 7), reversed | S-Adenosyl-L-homocysteine + H+ + Menaquinone 7 => 2-Demethylmenaquinone 7 + S-Adenosyl-L-methionine | cytoplasm | 2.1.1.163 | - | -
1,4-dihydroxy-2-naphthoate polyprenyltransferase | 2-Demethylmenaquinone 7 + CO2 + NADH + Diphosphate => 1,4-Dihydroxy-2-naphthoate + all-trans-Heptaprenyl diphosphate + NAD+ | cytoplasm | 2.5.1.74 | - | -
1,4-dihydroxy-2-naphthoate octaprenyltransferase | 1,4-Dihydroxy-2-naphthoate + H+ + all-trans-Octaprenyl diphosphate => 2-Demethylmenaquinol 8 + CO2 + Diphosphate | cytoplasm | 2.5.1.74 | - | -
S-adenosylmethione:2-demthylmenaquinole methyltransferase (menaquinone 8) | 2-Demethylmenaquinol 8 + S-Adenosyl-L-methionine => S-Adenosyl-L-homocysteine + H+ + Menaquinol 8 | cytoplasm | 2.1.1.163 | - | -
isochorismate synthase | chorismate <=> Isochorismate | cytoplasm | 5.4.99.6 | C1879_RS03760 or C1879_RS03760 | -
2-succinyl-5-enolpyruvyl-6-hydroxy-3-cyclohexene-1-carboxylic-acid synthase | 2-Oxoglutarate + H+ + Isochorismate => 2-Succinyl-5-enolpyruvyl-6-hydroxy-3-cyclohexene-1-carboxylate + CO2 | cytoplasm | 2.2.1.9 | C1879_RS03765 | -
2-succinyl-6-hydroxy-2,4-cyclohexadiene-1-carboxylate synthase | 2-Succinyl-5-enolpyruvyl-6-hydroxy-3-cyclohexene-1-carboxylate => 2-Succinyl-6-hydroxy-2,4-cyclohexadiene-1-carboxylate + Pyruvate | cytoplasm | 4.2.99.20 | C1879_RS03770 | -
o-succinylbenzoate-CoA ligase | ATP + CoA + o-Succinylbenzoate => AMP + Diphosphate + O-Succinylbenzoyl-CoA | cytoplasm | 6.2.1.26 | C1879_RS03780 | -
1,4-dihydroxy-2-naphthoyl-CoA synthase | H+ + O-Succinylbenzoyl-CoA => 1,4-Dihydroxy-2-naphthoyl-CoA + H2O | cytoplasm | - | C1879_RS03775 | -
naphthoate synthase | O-Succinylbenzoyl-CoA => CoA + 1,4-Dihydroxy-2-naphthoate | cytoplasm | 4.1.3.36 | C1879_RS03775 | -

Genes: C1879_RS03775, C1879_RS03760, C1879_RS03765, C1879_RS03770, C1879_RS03780